Sphingolipid metabolism in Akanthomyces lecanii

Class: Lipid metabolism. Proteins placed by automatic annotation (unreviewed entries).

Member: sphingolipid 4-desaturase (EC 1.14.19.17). Genes: LLEC1_02088 (A0A179IAY1)
  an N-acylsphinganine + 2 Fe(II)-[cytochrome b5] + O2 + 2 H(+) = an N-acylsphing-4-enine + 2 Fe(III)-[cytochrome b5] + 2 H2O [RHEA:46544]
Other members. Genes: LLEC1_03289 (A0A179I9H7), LLEC1_03451 (A0A179IKE5), LLEC1_06835 (A0A179IT21)
